Glycosphingolipid biosynthesis - ganglio series - Pongo pygmaeus (Bornean orangutan)
KEGG pathway ppyg00604
Organism: Pongo pygmaeus (Bornean orangutan) (Eukaryotes > Animals > Mammals > Primates)
Derived from the reference map by orthology, which does not show that the pathway is active here.
Class: Metabolism > Glycan biosynthesis and metabolism

Glycosphingolipid biosynthesis, ganglio series, LacCer => GT3 (module M00069, complete in this genome):
(1) Lactosylceramide => GM3. CMP-N-acetylneuraminate + Lactosylceramide <=> CMP + GM3 (R05937, EC 2.4.3.9). Catalysed by lactosylceramide alpha-2,3-sialyltransferase (sialyltransferase 9): ST3GAL5 (129030421).
(2) GM3 => GD3. CMP-N-acetylneuraminate + GM3 <=> CMP + GD3 (R05940, EC 2.4.3.8). Catalysed by alpha-N-acetylneuraminate alpha-2,8-sialyltransferase (sialyltransferase 8A): ST8SIA1 (129010874).
(3) GD3 => GT3. CMP-N-acetylneuraminate + GD3 <=> CMP + GT3 (R05947, EC 2.4.3.8). Catalysed by alpha-N-acetyl-neuraminate alpha-2,8-sialyltransferase (sialyltransferase 8E): ST8SIA5 (129018904); alpha-N-acetylneuraminate alpha-2,8-sialyltransferase (sialyltransferase 8A): ST8SIA1.

Further reactions:
  Lactosylceramide => GA2. UDP-N-acetyl-D-galactosamine + Lactosylceramide <=> UDP + GA2 (R05938, EC 2.4.1.92). Catalysed by (N-Acetylneuraminyl)-galactosylglucosylceramide N-acetylgalactosaminyltransferase: B4GALNT1 (129009866).
  GA2 => Asialo-GM1. UDP-D-galactose + GA2 <=> UDP + Asialo-GM1 (R05956, EC 2.4.1.62). Catalysed by ganglioside galactosyltransferase: B3GALT4 (129039493).
  Asialo-GM1 => GM1b. CMP-N-acetylneuraminate + Asialo-GM1 <=> CMP + GM1b (R05957, EC 2.4.3.2). Catalysed by beta-galactoside alpha-2,3-sialyltransferase (sialyltransferase 4A): ST3GAL1 (129042320); beta-galactoside alpha-2,3-sialyltransferase (sialyltransferase 4B): ST3GAL2 (129015753).
  GM1b => GD1c. CMP-N-acetylneuraminate + GM1b <=> CMP + GD1c (R05958). Catalysed by alpha-N-acetyl-neuraminate alpha-2,8-sialyltransferase (sialyltransferase 8E): ST8SIA5.
  GM1b => GD1a. CMP-N-acetylneuraminate + GM1b <=> CMP + GD1a (R05959, EC 2.4.3.7). Catalysed by N-acetylgalactosaminide alpha-2,6-sialyltransferase (sialyltransferase 7C): ST6GALNAC3 (129014738); N-acetylgalactosaminide alpha-2,6-sialyltransferase (sialyltransferase 7D): ST6GALNAC4 (129043965); N-acetylgalactosaminide alpha-2,6-sialyltransferase (sialyltransferase 7E): ST6GALNAC5 (129032714); N-acetylgalactosaminide alpha-2,6-sialyltransferase (sialyltransferase 7F): ST6GALNAC6 (129043960).
  GM3 => GM2. UDP-N-acetyl-D-galactosamine + GM3 <=> UDP + GM2 (R05939, EC 2.4.1.92). Catalysed by (N-Acetylneuraminyl)-galactosylglucosylceramide N-acetylgalactosaminyltransferase: B4GALNT1.
  GM2 => GM1. UDP-D-galactose + GM2 <=> UDP + GM1 (R05941, EC 2.4.1.62). Catalysed by ganglioside galactosyltransferase: B3GALT4.
  GM1 => GD1a. CMP-N-acetylneuraminate + GM1 <=> CMP + GD1a (R05942, EC 2.4.3.2). Catalysed by beta-galactoside alpha-2,3-sialyltransferase (sialyltransferase 4A): ST3GAL1; beta-galactoside alpha-2,3-sialyltransferase (sialyltransferase 4B): ST3GAL2.
  GD1a => GT1a. CMP-N-acetylneuraminate + GD1a <=> CMP + GT1a (R05943, EC 2.4.3.-). Catalysed by alpha-N-acetyl-neuraminate alpha-2,8-sialyltransferase (sialyltransferase 8E): ST8SIA5.
  GD1a => GT1aalpha. CMP-N-acetylneuraminate + GD1a <=> CMP + GT1aalpha (R05945). Catalysed by N-acetylgalactosaminide alpha-2,6-sialyltransferase (sialyltransferase 7F): ST6GALNAC6.
  GM1 => GM2. GM1 + H2O <=> GM2 + D-Galactose (R06010, EC 3.2.1.23). Catalysed by beta-galactosidase: GLB1 (129034208).
  GM2 => GM3. GM2 + H2O <=> GM3 + N-Acetyl-D-galactosamine (R06004, EC 3.2.1.52). Catalysed by hexosaminidase: HEXA (129014283), HEXB (129036081).
  GD3 => GD2. UDP-N-acetyl-D-galactosamine + GD3 <=> UDP + GD2 (R05946, EC 2.4.1.92). Catalysed by (N-Acetylneuraminyl)-galactosylglucosylceramide N-acetylgalactosaminyltransferase: B4GALNT1.
  GD2 => GD1b. UDP-D-galactose + GD2 <=> UDP + GD1b (R05948, EC 2.4.1.62). Catalysed by ganglioside galactosyltransferase: B3GALT4.
  GD1b => GT1b. CMP-N-acetylneuraminate + GD1b <=> CMP + GT1b (R05949, EC 2.4.3.2). Catalysed by beta-galactoside alpha-2,3-sialyltransferase (sialyltransferase 4A): ST3GAL1; beta-galactoside alpha-2,3-sialyltransferase (sialyltransferase 4B): ST3GAL2.
  GT1b => GQ1b. CMP-N-acetylneuraminate + GT1b <=> CMP + GQ1b (R05950, EC 2.4.99.-). Catalysed by alpha-N-acetyl-neuraminate alpha-2,8-sialyltransferase (sialyltransferase 8E): ST8SIA5.
  GT1b => GQ1balpha. CMP-N-acetylneuraminate + GT1b <=> CMP + GQ1balpha (R05951). Catalysed by N-acetylgalactosaminide alpha-2,6-sialyltransferase (sialyltransferase 7F): ST6GALNAC6.
  GT3 => GT2. UDP-N-acetyl-D-galactosamine + GT3 <=> UDP + GT2 (R05952, EC 2.4.1.92). Catalysed by (N-Acetylneuraminyl)-galactosylglucosylceramide N-acetylgalactosaminyltransferase: B4GALNT1.
  GT2 => GT1c. UDP-D-galactose + GT2 <=> UDP + GT1c (R05953, EC 2.4.1.62). Catalysed by ganglioside galactosyltransferase: B3GALT4.

Other genes on the map:
  SLC33A1 (129032392): (RefSeq) acetyl-coenzyme A transporter 1 isoform X1 [K03372; EC 2.3.1.-]

Modules complete in this genome:
  Glycosphingolipid biosynthesis, ganglio series, LacCer => GT3 (M00069)
